Glycerophospholipid metabolism in unclassified Candidatus Gastranaerophilales (metagenomic species pangenome msp_0998)
Subsystem of Gut microbiome atlas model msp_0998, a genome-scale metabolic model of unclassified Candidatus Gastranaerophilales (metagenomic species pangenome msp_0998). It holds 12 reactions.
The model file names no subsystems; reactions are grouped by the subsystem or pathway that their identifiers have in BiGG, VMH, KEGG or MetaCyc, so a group may be only a fragment of its pathway.

- NADH + H+ + Glycerone-phosphate → NAD + Glycerol-3-phosphate in the cytosol. sn-Glycerol-3-phosphate:NAD+ 2-oxidoreductase (EC 1.1.1.8, 1.1.1.94, 1.1.1.261), no gene assigned.
- CTP + Glycerol-3-phosphate ⇌ PPi + CDPglycerol in the cytosol. CTP:sn-glycerol-3-phosphate cytidylyltransferase (EC 2.7.7.39), no gene assigned.
- H2O + CDPglycerol → CMP + Glycerol-3-phosphate in the cytosol. CDPglycerol phosphoglycerohydrolase (EC 3.6.1.16), no gene assigned.
- Glycerol-3-phosphate + CDP-diacylglycerol → CMP + Phosphatidylglycerophosphate in the cytosol. CDPdiacylglycerol:sn-glycerol-3-phosphate 3-phosphatidyltransferase (EC 2.7.8.5), no gene assigned.
- NADPH + H+ + Glycerone-phosphate → NADP + Glycerol-3-phosphate in the cytosol. sn-Glycerol-3-phosphate:NADP+ 2-oxidoreductase (EC 1.1.1.261, 1.1.1.94), no gene assigned.
- H2O + Glycerophosphocholine → Glycerol-3-phosphate + Choline in the cytosol. sn-Glycero-3-phosphocholine glycerophosphohydrolase (EC 3.1.4.2, 3.1.4.46), no gene assigned.
- H2O + Glycerophosphoethanolamine → Glycerol-3-phosphate + Aminoethanol in the cytosol. sn-Glycero-3-phosphoethanolamine glycerophosphohydrolase (EC 3.1.4.2, 3.1.4.46), no gene assigned.
- H2O + Lecithin → Choline + 1,2-diacyl-sn-glycerol 3-phosphate in the cytosol. Phosphatidylcholine phosphatidohydrolase (EC 3.1.4.4), no gene assigned.
- CTP + 1,2-diacyl-sn-glycerol 3-phosphate ⇌ PPi + CDP-diacylglycerol in the cytosol. CTP:phosphatidate cytidyltransferase (EC 2.7.7.41), no gene assigned.
- CDP-diacylglycerol + Phosphatidylglycerol → CMP + Cardiolipin in the cytosol. rxn06081 (EC 2.7.8.-), no gene assigned.
- H2O + H+ + Phosphatidylethanolamine → Aminoethanol + 1,2-diacyl-sn-glycerol 3-phosphate in the cytosol. Phosphatidylethanolamine phosphatidohydrolase (EC 3.1.4.4), no gene assigned.
- NADPH + H+ + Acylglycerone phosphate → NADP + 1-Acyl-sn-glycerol 3-phosphate in the cytosol. rxn06233 (EC 1.1.1.101), no gene assigned.